AGORA2 Bacteroides fragilis str 3397 T10: Glycerophospholipid metabolism (part 2 of 2)
Organism: Bacteroides fragilis str 3397 T10
125 reactions and 37 genes.

reaction | equation | compartment | EC | gene rule | PMID
isohexadecanoyl-Phosphatidylglycerophosphate phosphohydrolase | H2O + Phosphatidylglycerophosphate (14-methylpentadecanoyl, iso-C16) -> Phosphatidylglycerol (14-methylpentadecanoyl, iso-C16) + phosphate | cytosol | 3.1.3.27 | Bacteroides_fragilis_str_3397_T10.RAST.CDS.3599 | -
Phosphatidylserine syntase (n-C14:0) | CDP-1,2-ditetradecanoylglycerol + L-serine -> CMP + H+ + phosphatidylserine (ditetradecanoyl, n-C14:0) | cytosol | 2.7.8.8 | Bacteroides_fragilis_str_3397_T10.RAST.CDS.4501 or Bacteroides_fragilis_str_3397_T10.RAST.CDS.1794 | -
Phosphatidylserine decarboxylase (n-C14:0) | H+ + phosphatidylserine (ditetradecanoyl, n-C14:0) -> CO2 + phosphatidylethanolamine (ditetradecanoyl, n-C14:0) | cytosol | 4.1.1.65 | Bacteroides_fragilis_str_3397_T10.RAST.CDS.1793 or Bacteroides_fragilis_str_3397_T10.RAST.CDS.4502 | -
stearoyl-1-acylglycerol-3-phosphate O-acyltransferase | 1-octadecanoyl-sn-glycerol 3-phosphate + Stearoyl-CoA (n-C18:0CoA) -> CoA + 1,2-dioctadecanoyl-sn-glycerol 3-phosphate | cytosol | 2.3.1.51 | Bacteroides_fragilis_str_3397_T10.RAST.CDS.6636 or Bacteroides_fragilis_str_3397_T10.RAST.CDS.1305 or Bacteroides_fragilis_str_3397_T10.RAST.CDS.3205 or Bacteroides_fragilis_str_3397_T10.RAST.CDS.7079 | -
CDP-diacylglycerol synthetase (n-C18:0) | CTP + H+ + 1,2-dioctadecanoyl-sn-glycerol 3-phosphate -> CDP-1,2-dioctadecanoylglycerol + Diphosphate | cytosol | 2.7.7.41 | Bacteroides_fragilis_str_3397_T10.RAST.CDS.7080 or Bacteroides_fragilis_str_3397_T10.RAST.CDS.1304 or Bacteroides_fragilis_str_3397_T10.RAST.CDS.4576 or Bacteroides_fragilis_str_3397_T10.RAST.CDS.446 | -
Phosphatidylserine syntase (n-C18:0) | CDP-1,2-dioctadecanoylglycerol + L-serine -> CMP + H+ + phosphatidylserine (dioctadecanoyl, n-C18:0) | cytosol | 2.7.8.8 | Bacteroides_fragilis_str_3397_T10.RAST.CDS.4501 or Bacteroides_fragilis_str_3397_T10.RAST.CDS.1794 | -
Phosphatidylserine decarboxylase (n-C18:0) | H+ + phosphatidylserine (dioctadecanoyl, n-C18:0) -> CO2 + phosphatidylethanolamine (dioctadecanoyl, n-C18:0) | cytosol | 4.1.1.65 | Bacteroides_fragilis_str_3397_T10.RAST.CDS.4502 or Bacteroides_fragilis_str_3397_T10.RAST.CDS.1793 | -
palmitoyl-1-acylglycerol-3-phosphate O-acyltransferase | 1-hexadecanoyl-sn-glycerol 3-phosphate + Palmitoyl-CoA (n-C16:0CoA) -> CoA + 1,2-dihexadecanoyl-sn-glycerol 3-phosphate | cytosol | 2.3.1.51 | Bacteroides_fragilis_str_3397_T10.RAST.CDS.7079 or Bacteroides_fragilis_str_3397_T10.RAST.CDS.1305 or Bacteroides_fragilis_str_3397_T10.RAST.CDS.6636 or Bacteroides_fragilis_str_3397_T10.RAST.CDS.3205 | -
CDP-diacylglycerol synthetase (n-C16:0) | CTP + H+ + 1,2-dihexadecanoyl-sn-glycerol 3-phosphate -> CDP-1,2-dihexadecanoylglycerol + Diphosphate | cytosol | 2.7.7.41 | Bacteroides_fragilis_str_3397_T10.RAST.CDS.4576 or Bacteroides_fragilis_str_3397_T10.RAST.CDS.446 or Bacteroides_fragilis_str_3397_T10.RAST.CDS.1304 or Bacteroides_fragilis_str_3397_T10.RAST.CDS.7080 | -
Phosphatidylserine syntase (n-C16:0) | CDP-1,2-dihexadecanoylglycerol + L-serine -> CMP + H+ + phosphatidylserine (dihexadecanoyl, n-C16:0) | cytosol | 2.7.8.8 | Bacteroides_fragilis_str_3397_T10.RAST.CDS.1794 or Bacteroides_fragilis_str_3397_T10.RAST.CDS.4501 | -
Phosphatidylserine decarboxylase (n-C16:0) | H+ + phosphatidylserine (dihexadecanoyl, n-C16:0) -> CO2 + phosphatidylethanolamine (dihexadecanoyl, n-C16:0) | cytosol | 4.1.1.65 | Bacteroides_fragilis_str_3397_T10.RAST.CDS.4502 or Bacteroides_fragilis_str_3397_T10.RAST.CDS.1793 | -
isotetradecanoyl-1-acylglycerol-3-phosphate O-acyltransferase | 1-isotetradecanoyl-sn-glycerol 3-phosphate (12-methyl-tridecanoyl, iso-C14) + fa1coa,Iso-C14:0 CoA Isotetradecanoyl-CoA -> CoA + H+ + 1,2-diisotetradecanoyl-sn-glycerol 3-phosphate (12-methyl-tridecanoyl, iso-C14) | cytosol | 2.3.1.51 | Bacteroides_fragilis_str_3397_T10.RAST.CDS.7079 or Bacteroides_fragilis_str_3397_T10.RAST.CDS.6636 or Bacteroides_fragilis_str_3397_T10.RAST.CDS.1305 or Bacteroides_fragilis_str_3397_T10.RAST.CDS.3205 | -
isotetradecanoyl-phosphatidate cytidylyltransferase | CTP + H+ + 1,2-diisotetradecanoyl-sn-glycerol 3-phosphate (12-methyl-tridecanoyl, iso-C14) -> CDP-1,2-diisotetradecanoylglycerol (12-methyl-tridecanoyl, iso-C14) + Diphosphate | cytosol | 2.7.7.41 | Bacteroides_fragilis_str_3397_T10.RAST.CDS.7080 or Bacteroides_fragilis_str_3397_T10.RAST.CDS.1304 or Bacteroides_fragilis_str_3397_T10.RAST.CDS.446 or Bacteroides_fragilis_str_3397_T10.RAST.CDS.4576 | -
isotetradecanoyl-CDPdiacylglycerol-serine O-phosphatidyltransferase | CDP-1,2-diisotetradecanoylglycerol (12-methyl-tridecanoyl, iso-C14) + L-serine -> CMP + H+ + Phosphatidylserine (12-methyl-tridecanoyl, iso-C14) | cytosol | 2.7.8.8 | Bacteroides_fragilis_str_3397_T10.RAST.CDS.4501 or Bacteroides_fragilis_str_3397_T10.RAST.CDS.1794 | -
isotetradecanoyl-phosphatidylserine decarboxylase | H+ + Phosphatidylserine (12-methyl-tridecanoyl, iso-C14) -> CO2 + Phosphatidylethanolamine (12-methyl-tridecanoyl, iso-C14) | cytosol | 4.1.1.65 | Bacteroides_fragilis_str_3397_T10.RAST.CDS.1793 or Bacteroides_fragilis_str_3397_T10.RAST.CDS.4502 | -
isopentadecanoyl-1-acylglycerol-3-phosphate O-acyltransferase | 1-isopentadecanoyl-sn-glycerol 3-phosphate (13-methyl-tetradecanoyl, iso-C15) + fa3coa,Iso-C15:0 CoA Isopentadecanoyl-CoA -> CoA + H+ + 1,2-diisopentadecanoyl-sn-glycerol 3-phosphate (13-methyl-tetradecanoyl, iso-C15) | cytosol | 2.3.1.51 | Bacteroides_fragilis_str_3397_T10.RAST.CDS.7079 or Bacteroides_fragilis_str_3397_T10.RAST.CDS.3205 or Bacteroides_fragilis_str_3397_T10.RAST.CDS.1305 or Bacteroides_fragilis_str_3397_T10.RAST.CDS.6636 | -
isopentadecanoyl-phosphatidate cytidylyltransferase | CTP + H+ + 1,2-diisopentadecanoyl-sn-glycerol 3-phosphate (13-methyl-tetradecanoyl, iso-C15) -> CDP-1,2-diisopentadecanoylglycerol (13-methyl-tetradecanoyl, iso-C15) + Diphosphate | cytosol | 2.7.7.41 | Bacteroides_fragilis_str_3397_T10.RAST.CDS.446 or Bacteroides_fragilis_str_3397_T10.RAST.CDS.4576 or Bacteroides_fragilis_str_3397_T10.RAST.CDS.1304 or Bacteroides_fragilis_str_3397_T10.RAST.CDS.7080 | -
isopentadecanoyl-CDPdiacylglycerol-serine O-phosphatidyltransferase | CDP-1,2-diisopentadecanoylglycerol (13-methyl-tetradecanoyl, iso-C15) + L-serine -> CMP + H+ + Phosphatidylserine (13-methyl-tetradecanoyl, iso-C15) | cytosol | 2.7.8.8 | Bacteroides_fragilis_str_3397_T10.RAST.CDS.4501 or Bacteroides_fragilis_str_3397_T10.RAST.CDS.1794 | -
isopentadecanoyl-phosphatidylserine decarboxylase | H+ + Phosphatidylserine (13-methyl-tetradecanoyl, iso-C15) -> CO2 + Phosphatidylethanolamine (13-methyl-tetradecanoyl, iso-C15) | cytosol | 4.1.1.65 | Bacteroides_fragilis_str_3397_T10.RAST.CDS.4502 or Bacteroides_fragilis_str_3397_T10.RAST.CDS.1793 | -
isohexadecanoyl-1-acylglycerol-3-phosphate O-acyltransferase | 1-isohexadecanoyl-sn-glycerol 3-phosphate (14-methyl-pentadecanoyl, iso-C16) + fa6coa,Iso-C16:0 CoA Isohexadecanoyl-CoA -> CoA + H+ + 1,2-diisohexadecanoyl-sn-glycerol 3-phosphate (14-methyl-pentadecanoyl, iso-C16) | cytosol | 2.3.1.51 | Bacteroides_fragilis_str_3397_T10.RAST.CDS.3205 or Bacteroides_fragilis_str_3397_T10.RAST.CDS.1305 or Bacteroides_fragilis_str_3397_T10.RAST.CDS.6636 or Bacteroides_fragilis_str_3397_T10.RAST.CDS.7079 | -
isohexadecanoyl-phosphatidate cytidylyltransferase | CTP + H+ + 1,2-diisohexadecanoyl-sn-glycerol 3-phosphate (14-methyl-pentadecanoyl, iso-C16) -> CDP-1,2-diisohexadecanoylglycerol (14-methyl-pentadecanoyl, iso-C16) + Diphosphate | cytosol | 2.7.7.41 | Bacteroides_fragilis_str_3397_T10.RAST.CDS.7080 or Bacteroides_fragilis_str_3397_T10.RAST.CDS.1304 or Bacteroides_fragilis_str_3397_T10.RAST.CDS.4576 or Bacteroides_fragilis_str_3397_T10.RAST.CDS.446 | -
isohexadecanoyl-CDPdiacylglycerol-serine O-phosphatidyltransferase | CDP-1,2-diisohexadecanoylglycerol (14-methyl-pentadecanoyl, iso-C16) + L-serine -> CMP + H+ + Phosphatidylserine (14-methyl-pentadecanoyl, iso-C16) | cytosol | 2.7.8.8 | Bacteroides_fragilis_str_3397_T10.RAST.CDS.4501 or Bacteroides_fragilis_str_3397_T10.RAST.CDS.1794 | -
isohexadecanoyl-phosphatidylserine decarboxylase | H+ + Phosphatidylserine (14-methyl-pentadecanoyl, iso-C16) -> CO2 + Phosphatidylethanolamine (14-methyl-pentadecanoyl, iso-C16) | cytosol | 4.1.1.65 | Bacteroides_fragilis_str_3397_T10.RAST.CDS.1793 or Bacteroides_fragilis_str_3397_T10.RAST.CDS.4502 | -
anteisopentadecanoyl-1-acylglycerol-3-phosphate O-acyltransferase | 1-anteisopentadecanoyl-sn-glycerol 3-phosphate (12-methyl-tetradecanoyl, anteiso-C15) + fa4coa,Anteiso-C15:0 CoA Anteisopentadecanoyl-CoA -> CoA + H+ + 1,2-dianteisopentadecanoyl-sn-glycerol 3-phosphate (12-methyl-tetradecanoyl, anteiso-C15) | cytosol | 2.3.1.51 | Bacteroides_fragilis_str_3397_T10.RAST.CDS.3205 or Bacteroides_fragilis_str_3397_T10.RAST.CDS.1305 or Bacteroides_fragilis_str_3397_T10.RAST.CDS.6636 or Bacteroides_fragilis_str_3397_T10.RAST.CDS.7079 | -
anteisopentadecanoyl-phosphatidate cytidylyltransferase | CTP + H+ + 1,2-dianteisopentadecanoyl-sn-glycerol 3-phosphate (12-methyl-tetradecanoyl, anteiso-C15) -> CDP-1,2-dianteisopentadecanoylglycerol (12-methyl-tetradecanoyl, anteiso-C15) + Diphosphate | cytosol | 2.7.7.41 | Bacteroides_fragilis_str_3397_T10.RAST.CDS.7080 or Bacteroides_fragilis_str_3397_T10.RAST.CDS.1304 or Bacteroides_fragilis_str_3397_T10.RAST.CDS.4576 or Bacteroides_fragilis_str_3397_T10.RAST.CDS.446 | -
anteisopentadecanoyl-CDPdiacylglycerol-serine O-phosphatidyltransferase | CDP-1,2-dianteisopentadecanoylglycerol (12-methyl-tetradecanoyl, anteiso-C15) + L-serine -> CMP + H+ + Phosphatidylserine (12-methyl-tetradecanoyl, anteiso-C15) | cytosol | 2.7.8.8 | Bacteroides_fragilis_str_3397_T10.RAST.CDS.1794 or Bacteroides_fragilis_str_3397_T10.RAST.CDS.4501 | -
anteisopentadecanoyl-phosphatidylserine decarboxylase | H+ + Phosphatidylserine (12-methyl-tetradecanoyl, anteiso-C15) -> CO2 + Phosphatidylethanolamine (12-methyl-tetradecanoyl, anteiso-C15) | cytosol | 4.1.1.65 | Bacteroides_fragilis_str_3397_T10.RAST.CDS.1793 or Bacteroides_fragilis_str_3397_T10.RAST.CDS.4502 | -
CDP-diacylglycerol synthetase (n-C12:0) | CTP + H+ + 1,2-didodecanoyl-sn-glycerol 3-phosphate -> CDP-1,2-didodecanoylglycerol + Diphosphate | cytosol | 2.7.7.41 | Bacteroides_fragilis_str_3397_T10.RAST.CDS.1304 or Bacteroides_fragilis_str_3397_T10.RAST.CDS.7080 or Bacteroides_fragilis_str_3397_T10.RAST.CDS.446 or Bacteroides_fragilis_str_3397_T10.RAST.CDS.4576 | -
Phosphatidylserine syntase (n-C12:0) | CDP-1,2-didodecanoylglycerol + L-serine -> CMP + H+ + phosphatidylserine (didodecanoyl, n-C12:0) | cytosol | 2.7.8.8 | Bacteroides_fragilis_str_3397_T10.RAST.CDS.1794 or Bacteroides_fragilis_str_3397_T10.RAST.CDS.4501 | -
Phosphatidylserine decarboxylase (n-C12:0) | H+ + phosphatidylserine (didodecanoyl, n-C12:0) -> CO2 + phosphatidylethanolamine (didodecanoyl, n-C12:0) | cytosol | 4.1.1.65 | Bacteroides_fragilis_str_3397_T10.RAST.CDS.1793 or Bacteroides_fragilis_str_3397_T10.RAST.CDS.4502 | -
1-tetradecanoyl-sn-glycerol 3-phosphate O-acyltransferase (n-C14:0) | 1-tetradecanoyl-sn-glycerol 3-phosphate + Myristoyl-ACP (n-C14:0ACP) -> acyl carrier protein + 1,2-ditetradecanoyl-sn-glycerol 3-phosphate | cytosol | 2.3.1.51 | Bacteroides_fragilis_str_3397_T10.RAST.CDS.7079 or Bacteroides_fragilis_str_3397_T10.RAST.CDS.3205 or Bacteroides_fragilis_str_3397_T10.RAST.CDS.1305 or Bacteroides_fragilis_str_3397_T10.RAST.CDS.6636 | -
1-tetradec-7-enoyl-sn-glycerol 3-phosphate O-acyltransferase (n-C14:1) | 1-tetradec-7-enoyl-sn-glycerol 3-phosphate + cis-tetradec-7-enoyl-[acyl-carrier protein] (n-C14:1) -> acyl carrier protein + 1,2-ditetradec-7-enoyl-sn-glycerol 3-phosphate | cytosol | 2.3.1.51 | Bacteroides_fragilis_str_3397_T10.RAST.CDS.3205 or Bacteroides_fragilis_str_3397_T10.RAST.CDS.6636 or Bacteroides_fragilis_str_3397_T10.RAST.CDS.1305 or Bacteroides_fragilis_str_3397_T10.RAST.CDS.7079 | -
CDP-diacylglycerol synthetase (n-C14:1) | CTP + H+ + 1,2-ditetradec-7-enoyl-sn-glycerol 3-phosphate -> CDP-1,2-ditetradec-7-enoylglycerol + Diphosphate | cytosol | 2.7.7.41 | Bacteroides_fragilis_str_3397_T10.RAST.CDS.1304 or Bacteroides_fragilis_str_3397_T10.RAST.CDS.7080 or Bacteroides_fragilis_str_3397_T10.RAST.CDS.446 or Bacteroides_fragilis_str_3397_T10.RAST.CDS.4576 | -
Phosphatidylserine syntase (n-C14:1) | CDP-1,2-ditetradec-7-enoylglycerol + L-serine -> CMP + H+ + phosphatidylserine (ditetradec-7-enoyl, n-C14:1) | cytosol | 2.7.8.8 | Bacteroides_fragilis_str_3397_T10.RAST.CDS.1794 or Bacteroides_fragilis_str_3397_T10.RAST.CDS.4501 | -
Phosphatidylserine decarboxylase (n-C14:1) | H+ + phosphatidylserine (ditetradec-7-enoyl, n-C14:1) -> CO2 + phosphatidylethanolamine (ditetradec-7-enoyl, n-C14:1) | cytosol | 4.1.1.65 | Bacteroides_fragilis_str_3397_T10.RAST.CDS.4502 or Bacteroides_fragilis_str_3397_T10.RAST.CDS.1793 | -
1-hexadecanoyl-sn-glycerol 3-phosphate O-acyltransferase (n-C16:0) | 1-hexadecanoyl-sn-glycerol 3-phosphate + Palmitoyl-ACP (n-C16:0ACP) -> acyl carrier protein + 1,2-dihexadecanoyl-sn-glycerol 3-phosphate | cytosol | 2.3.1.51 | Bacteroides_fragilis_str_3397_T10.RAST.CDS.3205 or Bacteroides_fragilis_str_3397_T10.RAST.CDS.1305 or Bacteroides_fragilis_str_3397_T10.RAST.CDS.6636 or Bacteroides_fragilis_str_3397_T10.RAST.CDS.7079 | -
1-hexadec-7-enoyl-sn-glycerol 3-phosphate O-acyltransferase (n-C16:1) | 1-hexadec-9-enoyl-sn-glycerol 3-phosphate + cis-hexadec-9-enoyl-[acyl-carrier protein] (n-C16:1) -> acyl carrier protein + 1,2-dihexadec-9-enoyl-sn-glycerol 3-phosphate | cytosol | 2.3.1.51 | Bacteroides_fragilis_str_3397_T10.RAST.CDS.3205 or Bacteroides_fragilis_str_3397_T10.RAST.CDS.1305 or Bacteroides_fragilis_str_3397_T10.RAST.CDS.6636 or Bacteroides_fragilis_str_3397_T10.RAST.CDS.7079 | -
CDP-diacylglycerol synthetase (n-C16:1) | CTP + H+ + 1,2-dihexadec-9-enoyl-sn-glycerol 3-phosphate -> CDP-1,2-dihexadec-9-enoylglycerol + Diphosphate | cytosol | 2.7.7.41 | Bacteroides_fragilis_str_3397_T10.RAST.CDS.7080 or Bacteroides_fragilis_str_3397_T10.RAST.CDS.1304 or Bacteroides_fragilis_str_3397_T10.RAST.CDS.4576 or Bacteroides_fragilis_str_3397_T10.RAST.CDS.446 | -
Phosphatidylserine syntase (n-C16:1) | CDP-1,2-dihexadec-9-enoylglycerol + L-serine -> CMP + H+ + phosphatidylserine (dihexadec-9-enoyl, n-C16:1) | cytosol | 2.7.8.8 | Bacteroides_fragilis_str_3397_T10.RAST.CDS.4501 or Bacteroides_fragilis_str_3397_T10.RAST.CDS.1794 | -
Phosphatidylserine decarboxylase (n-C16:1) | H+ + phosphatidylserine (dihexadec-9-enoyl, n-C16:1) -> CO2 + phosphatidylethanolamine (dihexadec-9enoyl, n-C16:1) | cytosol | 4.1.1.65 | Bacteroides_fragilis_str_3397_T10.RAST.CDS.1793 or Bacteroides_fragilis_str_3397_T10.RAST.CDS.4502 | -
1-octadecanoyl-sn-glycerol 3-phosphate O-acyltransferase (n-C18:0) | 1-octadecanoyl-sn-glycerol 3-phosphate + Octadecanoyl-ACP (n-C18:0ACP) -> acyl carrier protein + 1,2-dioctadecanoyl-sn-glycerol 3-phosphate | cytosol | 2.3.1.51 | Bacteroides_fragilis_str_3397_T10.RAST.CDS.6636 or Bacteroides_fragilis_str_3397_T10.RAST.CDS.1305 or Bacteroides_fragilis_str_3397_T10.RAST.CDS.3205 or Bacteroides_fragilis_str_3397_T10.RAST.CDS.7079 | -
1-octadec-7-enoyl-sn-glycerol 3-phosphate O-acyltransferase (n-C18:1) | 1-octadec-11-enoyl-sn-glycerol 3-phosphate + cis-octadec-11-enoyl-[acyl-carrier protein] (n-C18:1) -> acyl carrier protein + 1,2-dioctadec-11-enoyl-sn-glycerol 3-phosphate | cytosol | 2.3.1.51 | Bacteroides_fragilis_str_3397_T10.RAST.CDS.3205 or Bacteroides_fragilis_str_3397_T10.RAST.CDS.6636 or Bacteroides_fragilis_str_3397_T10.RAST.CDS.1305 or Bacteroides_fragilis_str_3397_T10.RAST.CDS.7079 | -
CDP-diacylglycerol synthetase (n-C18:1) | CTP + H+ + 1,2-dioctadec-11-enoyl-sn-glycerol 3-phosphate -> CDP-1,2-dioctadec-11-enoylglycerol + Diphosphate | cytosol | 2.7.7.41 | Bacteroides_fragilis_str_3397_T10.RAST.CDS.4576 or Bacteroides_fragilis_str_3397_T10.RAST.CDS.446 or Bacteroides_fragilis_str_3397_T10.RAST.CDS.7080 or Bacteroides_fragilis_str_3397_T10.RAST.CDS.1304 | -
Phosphatidylserine syntase (n-C18:1) | CDP-1,2-dioctadec-11-enoylglycerol + L-serine -> CMP + H+ + phosphatidylserine (dioctadec-11-enoyl, n-C18:1) | cytosol | 2.7.8.8 | Bacteroides_fragilis_str_3397_T10.RAST.CDS.1794 or Bacteroides_fragilis_str_3397_T10.RAST.CDS.4501 | -
Phosphatidylserine decarboxylase (n-C18:1) | H+ + phosphatidylserine (dioctadec-11-enoyl, n-C18:1) -> CO2 + phosphatidylethanolamine (dioctadec-11-enoyl, n-C18:1) | cytosol | 4.1.1.65 | Bacteroides_fragilis_str_3397_T10.RAST.CDS.4502 or Bacteroides_fragilis_str_3397_T10.RAST.CDS.1793 | -
diacylglycerol kinase (n-C12:0) | 1,2-Diacyl-sn-glycerol (didodecanoyl, n-C12:0) + ATP -> ADP + H+ + 1,2-didodecanoyl-sn-glycerol 3-phosphate | cytosol | 2.7.1.107 | Bacteroides_fragilis_str_3397_T10.RAST.CDS.5846 | -
diacylglycerol kinase (n-C14:0) | 1,2-Diacyl-sn-glycerol (ditetradecanoyl, n-C14:0) + ATP -> ADP + H+ + 1,2-ditetradecanoyl-sn-glycerol 3-phosphate | cytosol | 2.7.1.107 | Bacteroides_fragilis_str_3397_T10.RAST.CDS.5846 | -
diacylglycerol kinase (n-C14:1) | 1,2-Diacyl-sn-glycerol (ditetradec-7-enoyl, n-C14:1) + ATP -> ADP + H+ + 1,2-ditetradec-7-enoyl-sn-glycerol 3-phosphate | cytosol | 2.7.1.107 | Bacteroides_fragilis_str_3397_T10.RAST.CDS.5846 | -
diacylglycerol kinase (n-C16:0) | 1,2-Diacyl-sn-glycerol (dihexadecanoyl, n-C16:0) + ATP -> ADP + H+ + 1,2-dihexadecanoyl-sn-glycerol 3-phosphate | cytosol | 2.7.1.107 | Bacteroides_fragilis_str_3397_T10.RAST.CDS.5846 | -
diacylglycerol kinase (n-C16:1) | 1,2-Diacyl-sn-glycerol (dihexadec-9-enoyl, n-C16:1) + ATP -> ADP + H+ + 1,2-dihexadec-9-enoyl-sn-glycerol 3-phosphate | cytosol | 2.7.1.107 | Bacteroides_fragilis_str_3397_T10.RAST.CDS.5846 | -
diacylglycerol kinase (n-C18:0) | 1,2-Diacyl-sn-glycerol (dioctadecanoyl, n-C18:0) + ATP -> ADP + H+ + 1,2-dioctadecanoyl-sn-glycerol 3-phosphate | cytosol | 2.7.1.107 | Bacteroides_fragilis_str_3397_T10.RAST.CDS.5846 | -
diacylglycerol kinase (n-C18:1) | 1,2-Diacyl-sn-glycerol (dioctadec-11-enoyl, n-C18:1) + ATP -> ADP + H+ + 1,2-dioctadec-11-enoyl-sn-glycerol 3-phosphate | cytosol | 2.7.1.107 | Bacteroides_fragilis_str_3397_T10.RAST.CDS.5846 | -
Glycerophosphodiester Phosphodiesterase (Glycerophosphocholine) | sn-Glycero-3-phosphocholine + H2O -> Choline + Glycerol 3-phosphate + H+ | cytosol | 3.1.4.2, 3.1.4.46 | Bacteroides_fragilis_str_3397_T10.RAST.CDS.6257 or Bacteroides_fragilis_str_3397_T10.RAST.CDS.2477 or Bacteroides_fragilis_str_3397_T10.RAST.CDS.2175 or Bacteroides_fragilis_str_3397_T10.RAST.CDS.651 or Bacteroides_fragilis_str_3397_T10.RAST.CDS.2506 or Bacteroides_fragilis_str_3397_T10.RAST.CDS.740 | -
Glycerophosphodiester phosphodiesterase (Glycerophosphoethanolamine) | sn-Glycero-3-phosphoethanolamine + H2O -> Ethanolamine + Glycerol 3-phosphate + H+ | cytosol | 3.1.4.46 | Bacteroides_fragilis_str_3397_T10.RAST.CDS.651 or Bacteroides_fragilis_str_3397_T10.RAST.CDS.2175 or Bacteroides_fragilis_str_3397_T10.RAST.CDS.2477 or Bacteroides_fragilis_str_3397_T10.RAST.CDS.6257 or Bacteroides_fragilis_str_3397_T10.RAST.CDS.740 or Bacteroides_fragilis_str_3397_T10.RAST.CDS.2506 | -
Glycerophosphodiester phosphodiesterase (Glycerophosphoglycerol) | Glycerophosphoglycerol + H2O -> Glycerol 3-phosphate + Glycerol + H+ | cytosol | 3.1.4.46 | Bacteroides_fragilis_str_3397_T10.RAST.CDS.740 or Bacteroides_fragilis_str_3397_T10.RAST.CDS.2506 or Bacteroides_fragilis_str_3397_T10.RAST.CDS.2175 or Bacteroides_fragilis_str_3397_T10.RAST.CDS.651 or Bacteroides_fragilis_str_3397_T10.RAST.CDS.6257 or Bacteroides_fragilis_str_3397_T10.RAST.CDS.2477 | -
anteisoheptadecanoyl-Diacylglycerol kinase | 1,2-Dianteisoheptadecanoyl-sn-glycerol + ATP -> ADP + H+ + 1,2-dianteisoheptadecanoyl-sn-glycerol 3-phosphate (14-methyl-hexadecanoyl, anteiso-C17) | cytosol | 2.7.1.107 | Bacteroides_fragilis_str_3397_T10.RAST.CDS.5846 | -
anteisopentadecanoyl-Diacylglycerol kinase | 1,2-Dianteisopentadecanoyl-sn-glycerol + ATP -> ADP + H+ + 1,2-dianteisopentadecanoyl-sn-glycerol 3-phosphate (12-methyl-tetradecanoyl, anteiso-C15) | cytosol | 2.7.1.107 | Bacteroides_fragilis_str_3397_T10.RAST.CDS.5846 | -
isoheptadecanoyl-Diacylglycerol kinase | 1,2-Diisoheptadecanoyl-sn-glycerol + ATP -> ADP + H+ + 1,2-diisoheptadecanoyl-sn-glycerol 3-phosphate (15-methyl-hexadecanoyl, iso-C17) | cytosol | 2.7.1.107 | Bacteroides_fragilis_str_3397_T10.RAST.CDS.5846 | -
isohexadecanoyl-Diacylglycerol kinase | 1,2-Diisohexadecanoyl-sn-glycerol + ATP -> ADP + H+ + 1,2-diisohexadecanoyl-sn-glycerol 3-phosphate (14-methyl-pentadecanoyl, iso-C16) | cytosol | 2.7.1.107 | Bacteroides_fragilis_str_3397_T10.RAST.CDS.5846 | -
isopentadecanoyl-Diacylglycerol kinase | 1,2-Diisopentadecanoyl-sn-glycerol + ATP -> ADP + H+ + 1,2-diisopentadecanoyl-sn-glycerol 3-phosphate (13-methyl-tetradecanoyl, iso-C15) | cytosol | 2.7.1.107 | Bacteroides_fragilis_str_3397_T10.RAST.CDS.5846 | -
isotetradecanoyl-Diacylglycerol kinase | 1,2-Diisotetradecanoyl-sn-glycerol + ATP -> ADP + H+ + 1,2-diisotetradecanoyl-sn-glycerol 3-phosphate (12-methyl-tridecanoyl, iso-C14) | cytosol | 2.7.1.107 | Bacteroides_fragilis_str_3397_T10.RAST.CDS.5846 | -